Organism: Rattus norvegicus (translated from human by orthology)

Regulation collected from pathway and interaction resources:
1. A6JLC6 activates [this gene product] [HINT, IntAct, KEGG, SIGNOR; PMID 18077336, 28298427, 36588120, 18840636, 19151134, 19329486]
2. F6PTD9 activates [this gene product] [CellCall, CellChatDB, CellPhoneDB, CellTalkDB, Fantom5, HPMR, HPRD, KEGG, Ramilowski2015, SIGNOR, STRING, Wang, connectomeDB2020, iTALK; PMID 905837412213892, 9058374, 12213892, 122, 20371771]
3. A0A0G2K8R5 activates [this gene product] [HINT, SIGNOR; PMID 19329486, 28298427]
4. Asip inhibits [this gene product] [CellTalkDB, Cellinker, Fantom5, HPRD, Ramilowski2015, SIGNOR, connectomeDB2020, iTALK; PMID 9058374, 20371771]
5. A6IYQ5 inhibits [this gene product] [CellPhoneDB, SIGNOR; PMID 20371771]
6. Signalling regulators without a cited paper, each activates [this gene product]: Crh [CellTalkDB, Fantom5, Guide2Pharma, Ramilowski2015, Wang, iTALK, scConnect]; Lct [KEGG]
7. Nr5a1 (Steroidogenic factor 1) induces transcription of [this gene product] [DoRothEA-A, ExTRI, GEREDB, HTRI, HTRIdb, NTNU.Curated, Pavlidis2021, TFactS, TRRD, TRRUST, DoRothEA confidence A; PMID 10770490, 10811295, 12851310, 15028712, 15171714, 15879363, 16857744, 17082260, 20650879, 9178747, 9607816, 9636648, 9888512]
8. Creb1 (Cyclic AMP-responsive element-binding protein 1) induces transcription of [this gene product] [ExTRI, NTNU.Curated, TRRUST, DoRothEA confidence D; PMID 17712720]
9. Crem activates (majority of sources) or inhibits [this gene product] [ExTRI, TRRUST, DoRothEA confidence D; PMID 17712720]
10. Nr1i2 (Nuclear receptor subfamily 1 group I member 2) induces transcription of [this gene product] [HTRI, HTRIdb, DoRothEA confidence D; PMID 19129222]
11. Pbx1 induces transcription of [this gene product] [ExTRI, Pavlidis2021; PMID 17082260]
12. Sf1 induces transcription of [this gene product] [TRRUST; PMID 12530626]

Target: A6IXY0
Identifier: A6IXY0